Steroid biosynthesis in Prunella fulvescens

Class: Lipid metabolism. Proteins placed by automatic annotation (unreviewed entries).

Other members. Genes: Cyp17a1 (PRUFUL_R02910, A0A7L2ZZ31)
